L-histidine biosynthesis in Penicillium solitum
Subsystem of Psolitum (Penicillium-GEMs), a genome-scale metabolic model of Penicillium solitum. It holds 9 reactions and 7 genes.
The model file names no subsystems; reactions are grouped by the subsystem or pathway that their identifiers have in BiGG, VMH, KEGG or MetaCyc, so a group may be only a fragment of its pathway.

- histidinol + NAD+ <=> NADH + histidinal + H+ in the CCO-CYTOSOL. no name ENZRXN-13381, encoded by PENSP10T00000002714.
- NAD+ + histidinal + H2O => NADH + 2 H+ + L-histidine in the CCO-CYTOSOL. no name HISTALDEHYD-ENZRXN, encoded by PENSP10T00000002714.
- ATP + H+ + 5-phospho-alpha-D-ribose 1-diphosphate => 1-(5-phospho-beta-D-ribosyl)-ATP + diphosphate in the CCO-CYTOSOL. no name ENZRXN-13371, encoded by PENSP10T00000007226.
- H2O + 1-(5-phospho-beta-D-ribosyl)-ATP => diphosphate + 1-(5-phospho-beta-D-ribosyl)-AMP + 2 H+ in the CCO-CYTOSOL. no name ENZRXN-13373, encoded by PENSP10T00000002714.
- H2O + 1-(5-phospho-beta-D-ribosyl)-AMP => 1-(5-phospho-beta-D-ribosyl)-5-[(5-phosphoribosylamino)methylideneamino]imidazole-4-carboxamide in the CCO-CYTOSOL. no name ENZRXN-13374, encoded by PENSP10T00000002714.
- 1-(5-phospho-beta-D-ribosyl)-5-[(5-phosphoribosylamino)methylideneamino]imidazole-4-carboxamide => phosphoribulosylformimino-AICAR-phosphate in the CCO-CYTOSOL. no name ENZRXN-2787, encoded by PENSP10T00000010365.
- phosphoribulosylformimino-AICAR-phosphate + L-glutamine => L-glutamate + H+ + 5-amino-1-(5-phospho-D-ribosyl)imidazole-4-carboxamide + D-erythro-imidazole-glycerol-phosphate in the CCO-CYTOSOL. Imidazole glycerol phosphate synthase cyclase subunit (EC 4.1.3.-), encoded by PENSP10T00000008851 or PENSP10T00000010218.
- D-erythro-imidazole-glycerol-phosphate => imidazole acetol-phosphate + H2O in the CCO-CYTOSOL. no name IMIDPHOSDEHYD-ENZRXN, encoded by PENSP10T00000006570.
- imidazole acetol-phosphate + L-glutamate => L-histidinol-phosphate + 2-oxoglutarate in the CCO-CYTOSOL. no name ENZRXN-13402, encoded by PENSP10T00000002206.

Genes: PENSP10T00000010365, PENSP10T00000002714, PENSP10T00000008851, PENSP10T00000010218, PENSP10T00000002206, PENSP10T00000006570, PENSP10T00000007226